Pathway: Ribosome biogenesis in eukaryotes - Mariprofundus aestuarium
KEGG pathway maes03008
Organism: Mariprofundus aestuarium (Prokaryotes > Bacteria > other Pseudomonadota > Mariprofundus)
Genes are placed on KEGG's reference pathway by orthology. The organism may not use every step.
Class: Genetic Information Processing > Translation

Genes
* Ga0123461_0952: RNAse III [K03685; EC 3.1.26.3]
* Ga0123461_1972: oligoribonuclease [K13288; EC 3.1.-.-]
